Regulon: Solyc09g082500.2 targets
Species: Solanum lycopersicum
Database: PlantRegMap
Method: promoter motif matches that lie in conserved elements or pass the FunTFBS conservation filter

Targets with a functional binding site (FunTFBS) (14):
Solyc01g011490.1, Solyc02g090360.2, Solyc03g113420.2, Solyc03g114270.1, Solyc04g007880.2, Solyc07g007240.2, Solyc07g042290.1, Solyc08g078410.1, Solyc09g005640.2, Solyc09g007040.1, Solyc11g006840.1, Solyc11g012350.1, Solyc11g020070.1, Solyc12g035590.1

Targets with a motif in a conserved element (30):
gdh1, Solyc01g065810.1, Solyc01g088520.2, Solyc02g063230.1, Solyc02g070560.2, Solyc02g077900.2, Solyc02g083070.2, Solyc03g026210.2, Solyc03g058420.1, Solyc03g062790.2, Solyc03g114700.1, Solyc04g009630.2, Solyc05g009370.2, Solyc05g009610.1, Solyc05g014240.2, Solyc05g046290.2, Solyc05g052570.2, Solyc06g005670.2, Solyc06g071150.2, Solyc06g074500.1, Solyc07g019530.2, Solyc07g021140.1, Solyc07g022840.1, Solyc08g006550.2, Solyc08g008610.2,
Solyc09g066100.2, Solyc10g074920.1, Solyc10g079070.1, Solyc12g008530.1, Solyc12g062490.1
